S-adenosyl-L-methionine biosynthesis in Corynebacterium variabile

Class: Amino-acid biosynthesis. Proteins placed by automatic annotation (unreviewed entries).

Sub-pathway: S-adenosyl-L-methionine from L-methionine
Step 1 of 1: methionine adenosyltransferase (EC 2.5.1.6). Genes: metK (CVAR292_01858, A0A0X2NM01)
  L-methionine + ATP + H2O = S-adenosyl-L-methionine + phosphate + diphosphate [RHEA:21080]
